Cell cycle organisation > cytokinesis > phragmoplast disassembly > NACK-PQR signalling pathway > microtubule-destabilizing kinesin (NACK)
Acer truncatum, MapMan bin assignment (PLAZA 5.0)

Identifier: 13.4.4.1.1
Parent bin: Cell cycle organisation > cytokinesis > phragmoplast disassembly > NACK-PQR signalling pathway

Genes assigned to this bin (2):
- Atru.chr7.1766
- Atru.chr9.898
